Pyridoxine 5'-phosphate biosynthesis in Saprospira grandis str. Lewin

Class: Cofactor biosynthesis. Proteins placed by automatic annotation (unreviewed entries).

Sub-pathway: pyridoxine 5'-phosphate from D-erythrose 4-phosphate
Step 3 of 5: phosphoserine transaminase (EC 2.6.1.52). Genes: serC (SGRA_2476, H6L5I8)
  O-phospho-L-serine + 2-oxoglutarate = 3-phosphooxypyruvate + L-glutamate [RHEA:14329]
  4-(phosphooxy)-L-threonine + 2-oxoglutarate = (R)-3-hydroxy-2-oxo-4-phosphooxybutanoate + L-glutamate [RHEA:16573]
Step 5 of 5: pyridoxine 5'-phosphate synthase (EC 2.6.99.2). Genes: pdxJ (SGRA_2839, H6LAH4)
  3-amino-2-oxopropyl phosphate + 1-deoxy-D-xylulose 5-phosphate = pyridoxine 5'-phosphate + phosphate + 2 H2O + H(+) [RHEA:15265]
